L-methionine biosynthesis via de novo pathway in Nesterenkonia sandarakina

Class: Amino-acid biosynthesis. Proteins placed by automatic annotation (unreviewed entries).

Sub-pathway: L-homoserine from L-aspartate
Step 1 of 3: aspartate kinase (EC 2.7.2.4). Genes: AVL63_00550 (A0A0W8IFR3)
  L-aspartate + ATP = 4-phospho-L-aspartate + ADP [RHEA:23776]
Step 3 of 3: homoserine dehydrogenase (EC 1.1.1.3). Genes: AVL63_04040 (A0A0W8ICP1)
  L-homoserine + NAD(+) = L-aspartate 4-semialdehyde + NADH + H(+) [RHEA:15757]
  L-homoserine + NADP(+) = L-aspartate 4-semialdehyde + NADPH + H(+) [RHEA:15761]

Sub-pathway: O-acetyl-L-homoserine from L-homoserine
Step 1 of 1: homoserine O-acetyltransferase (EC 2.3.1.31). Genes: metXA (AVL63_00890, A0A0W8IFL1)
  L-homoserine + acetyl-CoA = O-acetyl-L-homoserine + CoA [RHEA:13701]
